Glutathione biosynthesis in Capsella rubella

Class: Sulfur metabolism. Proteins placed by automatic annotation (unreviewed entries).

Sub-pathway: glutathione from L-cysteine and L-glutamate
Step 1 of 2: glutamate--cysteine ligase (EC 6.3.2.2). Genes: CARUB_v10004654mg (R0F533)
  L-cysteine + L-glutamate + ATP = gamma-L-glutamyl-L-cysteine + ADP + phosphate + H(+) [RHEA:13285]
Step 2 of 2: glutathione synthase (EC 6.3.2.3). Genes: CARUB_v10000662mg (R0H761)
  gamma-L-glutamyl-L-cysteine + glycine + ATP = glutathione + ADP + phosphate + H(+) [RHEA:13557]

Not placed at a step:
Other members. Genes: CARUB_v10004582mg (R0F4V5)
